A KEGG organism pathway
Organism: Chryseobacterium gambrini (Prokaryotes > Bacteria > Bacteroidota > Chryseobacterium)
Projected from a reference pathway through KEGG orthologs, so not all of it need apply to this organism.
Only part of this genome's gene assignments is listed here.

## Reaction sequence 1 (genes listed for only part of it)
1. Pyruvate => (R)-2-Methylmalate. Reaction R07399.
2. (R)-2-Methylmalate <=> 2-Methylmaleate. (R)-2-Methylmalate <=> 2-Methylmaleate + H2O (R03896, EC 4.2.1.35). Catalysed by 3-isopropylmalate/(R)-2-methylmalate dehydratase large subunit: leuC (PFY09_02320); 3-isopropylmalate/(R)-2-methylmalate dehydratase small subunit: leuD (PFY09_02325).
3. 2-Methylmaleate <=> D-erythro-3-Methylmalate. 2-Methylmaleate + H2O <=> D-erythro-3-Methylmalate (R03898, EC 4.2.1.35). Catalysed by 3-isopropylmalate/(R)-2-methylmalate dehydratase large subunit: leuC; 3-isopropylmalate/(R)-2-methylmalate dehydratase small subunit: leuD.
4. D-erythro-3-Methylmalate <=> 2-Oxobutanoate. 2-Oxobutanoate + CO2 + NADH + H+ <=> D-erythro-3-Methylmalate + NAD+ (R00994, EC 1.1.1.85). Catalysed by 3-isopropylmalate dehydrogenase: leuB (PFY09_02330).

## Further reactions
- Pyruvate => (S)-2-Acetolactate. (S)-2-Acetolactate + CO2 <=> 2 Pyruvate (R00226, EC 2.2.1.6). Catalysed by acetolactate synthase I/II/III large subunit: ilvB (PFY09_00130); acetolactate synthase I/III small subunit: ilvN (PFY09_00135).
- Itaconate <=> Itaconyl-CoA. ATP + Itaconate + CoA <=> ADP + Orthophosphate + Itaconyl-CoA (R02404, EC 6.2.1.5). Catalysed by succinyl-CoA synthetase alpha subunit: sucD (PFY09_07615); succinyl-CoA synthetase beta subunit: sucC (PFY09_09140).

Name of this pathway: C5-Branched dibasic acid metabolism - Chryseobacterium gambrini
KEGG pathway cgam00660
Class: Metabolism > Carbohydrate metabolism
